Organism: Actinidia chinensis
Source: MapMan bin assignment (PLAZA 5.0)

Genes assigned to this bin (4):
Actinidia31411, Actinidia01648, Actinidia12258, Actinidia11715

MapMan bin: Redox homeostasis > glutathione-based redox regulation > glutathione S-transferase activities > class zeta glutathione S-transferase
Identifier: 10.3.3.1
Parent bin: Redox homeostasis > glutathione-based redox regulation > glutathione S-transferase activities
